AGORA2 Klebsiella oxytoca ERR2221287: NAD metabolism
Organism: Klebsiella oxytoca ERR2221287
18 reactions and 18 genes.
Reactions are grouped by the subsystem they have in other AGORA2 strains.

- L-aspartate + Water + O2 -> Hydrogen peroxide + Ammonium + Oxaloacetate in the cytoplasm. L-aspartate oxidase (EC 1.4.3.16), encoded by ERR2221287.contigs.RAST.CDS.870.
- L-aspartate + Fumarate -> proton + Iminoaspartate + Succinate in the cytoplasm. L-aspartate oxidase (EC 1.4.3.16), no gene assigned.
- Dihydroxyacetone phosphate + Iminoaspartate -> 2 Water + hydrogenphosphate + quinolinate(2-) in the cytoplasm. quinolinate synthase (EC 4.1.99.-), encoded by ERR2221287.contigs.RAST.CDS.4607.
- 2 proton + 5-Phospho-alpha-D-ribose 1-diphosphate + quinolinate(2-) -> Carbon dioxide + Nicotinate D-ribonucleotide + Diphosphate in the cytoplasm. Nicotinate-Nucleotide Diphosphorylase (Carboxylating) (EC 2.4.2.19), encoded by ERR2221287.contigs.RAST.CDS.1550.
- ATP + proton + Nicotinate D-ribonucleotide -> Deamino-NAD+ + Diphosphate in the cytoplasm. Nicotinate-Nucleotide Adenylyltransferase (EC 2.7.7.1, 2.7.7.18), encoded by ERR2221287.contigs.RAST.CDS.4503.
- ATP + Deamino-NAD+ + Ammonium -> AMP + proton + Nicotinamide adenine dinucleotide + Diphosphate in the cytoplasm. NAD synthase (nh3) (EC 6.3.1.5, 6.3.5.1), encoded by ERR2221287.contigs.RAST.CDS.3077.
- 5,6-Dimethylbenzimidazole + Nicotinate D-ribonucleotide -> N1-(5-Phospho-alpha-D-ribosyl)-5,6-dimethylbenzimidazole + proton + Nicotinate in the cytoplasm. Nicotinate-nucleotide dimethylbenzimidazole phosphoribosyltransferase (EC 2.4.2.21), encoded by ERR2221287.contigs.RAST.CDS.3740.
- proton + Nicotinate + 5-Phospho-alpha-D-ribose 1-diphosphate -> Nicotinate D-ribonucleotide + Diphosphate in the cytoplasm. NAPRTase (EC 2.4.2.11), encoded by ERR2221287.contigs.RAST.CDS.381.
- Water + Nicotinate D-ribonucleotide -> Nicotinate D-ribonucleoside + hydrogenphosphate in the cytoplasm. Nicotinate D-Ribonucleotide Phosphohydrolase (EC 3.1.3.-, 3.1.3.5), encoded by ERR2221287.contigs.RAST.CDS.2769 or ERR2221287.contigs.RAST.CDS.528.
- proton + Nicotinate + alpha-D-Ribose 1-phosphate <-> Nicotinate D-ribonucleoside + hydrogenphosphate in the cytoplasm. nucleotide phosphatase (EC 2.4.2.1), encoded by ERR2221287.contigs.RAST.CDS.3134 or ERR2221287.contigs.RAST.CDS.2406.
- L-aspartate + O2 -> Hydrogen peroxide + proton + Iminoaspartate in the cytoplasm. L-aspartate oxidase (EC 1.4.3.16), encoded by ERR2221287.contigs.RAST.CDS.870.
- ATP + Nicotinamide adenine dinucleotide -> ADP + proton + Nicotinamide adenine dinucleotide phosphate in the cytoplasm. NAD Kinase (EC 2.7.1.23), encoded by ERR2221287.contigs.RAST.CDS.199.
- dTTP + Nicotinamide adenine dinucleotide -> dTDP + proton + Nicotinamide adenine dinucleotide phosphate in the cytoplasm. NAD kinase (dTTP) (EC 2.7.1.23), encoded by ERR2221287.contigs.RAST.CDS.199.
- ATP + proton + NMN -> Nicotinamide adenine dinucleotide + Diphosphate in the cytoplasm. nicotinamide-nucleotide adenylyltransferase (EC 2.7.7.1, 2.7.7.18), encoded by ERR2221287.contigs.RAST.CDS.2411.
- ADP + proton + NMN -> ATP + N-Ribosylnicotinamide in the cytoplasm. NMN phosphatase (EC 3.1.3.2), encoded by ERR2221287.contigs.RAST.CDS.2411.
- hydrogenphosphate + N-Ribosylnicotinamide <-> proton + Nicotinamide + alpha-D-Ribose 1-phosphate in the cytoplasm. Purine-Nucleoside Phosphorylase (EC 2.4.2.-, 2.4.2.1), encoded by ERR2221287.contigs.RAST.CDS.2406 or ERR2221287.contigs.RAST.CDS.3134 or ERR2221287.contigs.RAST.CDS.2547.
- Water + Nicotinamide -> Nicotinate + Ammonium in the cytoplasm. nicotinamidase (EC 3.5.1.19), encoded by ERR2221287.contigs.RAST.CDS.3108.
- Nicotinamide adenine dinucleotide + Nicotinamide adenine dinucleotide phosphate - reduced <-> Nicotinamide adenine dinucleotide - reduced + Nicotinamide adenine dinucleotide phosphate in the cytoplasm. NAD(P) transhydrogenase (B-specific) (EC 1.6.1.1), encoded by ERR2221287.contigs.RAST.CDS.548 or ERR2221287.contigs.RAST.CDS.4245 or ERR2221287.contigs.RAST.CDS.4246.

Genes: ERR2221287.contigs.RAST.CDS.870, ERR2221287.contigs.RAST.CDS.199, ERR2221287.contigs.RAST.CDS.3077, ERR2221287.contigs.RAST.CDS.381, ERR2221287.contigs.RAST.CDS.2411, ERR2221287.contigs.RAST.CDS.3108, ERR2221287.contigs.RAST.CDS.4503, ERR2221287.contigs.RAST.CDS.3740, ERR2221287.contigs.RAST.CDS.1550, ERR2221287.contigs.RAST.CDS.3134, ERR2221287.contigs.RAST.CDS.2406, ERR2221287.contigs.RAST.CDS.2769, ERR2221287.contigs.RAST.CDS.528, ERR2221287.contigs.RAST.CDS.2547, ERR2221287.contigs.RAST.CDS.4607, ERR2221287.contigs.RAST.CDS.548, ERR2221287.contigs.RAST.CDS.4245, ERR2221287.contigs.RAST.CDS.4246